Glycerol degradation via glycerol kinase pathway in Metarhizium acridum CQMa 102

Class: Polyol metabolism. Proteins placed by automatic annotation (unreviewed entries).

Other members. Genes: MAC_02647 (E9DYF0), MAC_07045 (E9EAZ7)
